Quinolate metabolism in Pipistrellus kuhlii

Class: Secondary metabolite metabolism. Proteins placed by automatic annotation (unreviewed entries).

Member: aminocarboxymuconate-semialdehyde decarboxylase (EC 4.1.1.45). Genes: mPipKuh1_000197 (A0A7J7XSY1)
  (2Z,4Z)-2-amino-3-carboxymuconate 6-semialdehyde + H(+) = 2-aminomuconate 6-semialdehyde + CO2 [RHEA:16557]
